# Vesicle trafficking > multi-pathway trafficking regulation > vesicle tethering > RAB-GTPase membrane association > RAB-GTPase geranylgeranyltransferase (RGT) complex > subunit alpha

Organism: Chenopodium quinoa
Source: MapMan bin assignment (MapMan store resource 546)

Genes assigned to this bin (2):
- aur62037113-ra
- aur62042881-ra

Identifier: 22.5.2.4.1.1
Parent bin: Vesicle trafficking > multi-pathway trafficking regulation > vesicle tethering > RAB-GTPase membrane association > RAB-GTPase geranylgeranyltransferase (RGT) complex
